AGORA2 Aeromonas veronii AVNIH1: Purine synthesis
Organism: Aeromonas veronii AVNIH1
13 reactions and 13 genes.

1. adenylsuccinate lyase, EC 4.3.2.2
   N6-(1,2-Dicarboxyethyl)-AMP <=> AMP + Fumarate  (cytosol)
   Genes: Aeromonas_veronii_AVNIH1__.RAST.CDS.3853

2. adenylosuccinate lyase, EC 4.3.2.2
   (S)-2-[5-Amino-1-(5-phospho-D-ribosyl)imidazole-4-carboxamido]succinate <=> 5-Amino-1-(5-Phospho-D-ribosyl)imidazole-4-carboxamide + Fumarate  (cytosol)
   Genes: Aeromonas_veronii_AVNIH1__.RAST.CDS.3853

3. Phosphoribosylaminoimidazolecarboxamide Formyltransferase, EC 2.1.2.3
   10-Formyltetrahydrofolate + 5-Amino-1-(5-Phospho-D-ribosyl)imidazole-4-carboxamide <=> 5-Formamido-1-(5-phospho-D-ribosyl)imidazole-4-carboxamide + 5,6,7,8-Tetrahydrofolate  (cytosol)
   Genes: Aeromonas_veronii_AVNIH1__.RAST.CDS.1938 and Aeromonas_veronii_AVNIH1__.RAST.CDS.1938

4. IMP Cyclohydrolase, EC 2.1.2.3, 3.5.4.10
   H2O + IMP <=> 5-Formamido-1-(5-phospho-D-ribosyl)imidazole-4-carboxamide  (cytosol)
   Genes: Aeromonas_veronii_AVNIH1__.RAST.CDS.1938 and Aeromonas_veronii_AVNIH1__.RAST.CDS.1938

5. Glutamine Phosphoribosyldiphosphate Amidotransferase, EC 2.4.2.14
   L-glutamine + H2O + 5-Phospho-alpha-D-ribose 1-diphosphate => L-glutamate + Diphosphate + 5-Phospho-beta-D-ribosylamine  (cytosol)
   Genes: Aeromonas_veronii_AVNIH1__.RAST.CDS.713

6. phosphoribosylglycinamide synthetase, EC 6.3.4.13
   ATP + Glycine + 5-Phospho-beta-D-ribosylamine => ADP + N1-(5-Phospho-D-ribosyl)glycinamide + H+ + phosphate  (cytosol)
   Genes: Aeromonas_veronii_AVNIH1__.RAST.CDS.1937

7. phosphoribosylglycinamide formyltransferase, irreversible, EC 2.1.2.2
   10-Formyltetrahydrofolate + N1-(5-Phospho-D-ribosyl)glycinamide => N2-Formyl-N1-(5-phospho-D-ribosyl)glycinamide + H+ + 5,6,7,8-Tetrahydrofolate  (cytosol)
   Genes: Aeromonas_veronii_AVNIH1__.RAST.CDS.1026

8. Phosphoribosylformylglycinamidine Synthase, EC 6.3.5.3
   ATP + N2-Formyl-N1-(5-phospho-D-ribosyl)glycinamide + L-glutamine + H2O => ADP + 2-(Formamido)-N1-(5-phospho-D-ribosyl)acetamidine + L-glutamate + H+ + phosphate  (cytosol)
   Genes: Aeromonas_veronii_AVNIH1__.RAST.CDS.4356 and unknown gene and Aeromonas_veronii_AVNIH1__.RAST.CDS.4356

9. phosphoribosylaminoimidazole synthase, EC 6.3.3.1
   ATP + 2-(Formamido)-N1-(5-phospho-D-ribosyl)acetamidine => ADP + 5-amino-1-(5-phospho-D-ribosyl)imidazole + 2 H+ + phosphate  (cytosol)
   Genes: Aeromonas_veronii_AVNIH1__.RAST.CDS.1025

10. Phosphoribosylaminoimidazole carboxylase, EC 4.1.1.21
   5-amino-1-(5-phospho-D-ribosyl)imidazole + ATP + Bicarbonate => 5-amino-1-(5-phospho-D-ribosyl)imidazole-4-carboxylate + ADP + H+ + phosphate  (cytosol)
   Genes: Aeromonas_veronii_AVNIH1__.RAST.CDS.2648 and (Aeromonas_veronii_AVNIH1__.RAST.CDS.2354 or Aeromonas_veronii_AVNIH1__.RAST.CDS.2649)

11. phosphoribosylaminoimidazolesuccinocarboxamide synthase, EC 6.3.2.6
   5-amino-1-(5-phospho-D-ribosyl)imidazole-4-carboxylate + L-aspartate + ATP => (S)-2-[5-Amino-1-(5-phospho-D-ribosyl)imidazole-4-carboxamido]succinate + ADP + H+ + phosphate  (cytosol)
   Genes: Aeromonas_veronii_AVNIH1__.RAST.CDS.1859

12. GAR transformylase-T, EC 2.1.2.-
   ATP + Formate + N1-(5-Phospho-D-ribosyl)glycinamide => ADP + N2-Formyl-N1-(5-phospho-D-ribosyl)glycinamide + H+ + phosphate  (cytosol)
   Genes: Aeromonas_veronii_AVNIH1__.RAST.CDS.543

13. Insosine Kinase, EC 2.7.1.73
   ATP + Inosine => ADP + H+ + IMP  (cytosol)
   Genes: Aeromonas_veronii_AVNIH1__.RAST.CDS.708

Genes: Aeromonas_veronii_AVNIH1__.RAST.CDS.3853, Aeromonas_veronii_AVNIH1__.RAST.CDS.1938, Aeromonas_veronii_AVNIH1__.RAST.CDS.2648, Aeromonas_veronii_AVNIH1__.RAST.CDS.2354, Aeromonas_veronii_AVNIH1__.RAST.CDS.2649, Aeromonas_veronii_AVNIH1__.RAST.CDS.1026, Aeromonas_veronii_AVNIH1__.RAST.CDS.543, Aeromonas_veronii_AVNIH1__.RAST.CDS.713, Aeromonas_veronii_AVNIH1__.RAST.CDS.708, Aeromonas_veronii_AVNIH1__.RAST.CDS.1937, Aeromonas_veronii_AVNIH1__.RAST.CDS.1025, Aeromonas_veronii_AVNIH1__.RAST.CDS.1859, Aeromonas_veronii_AVNIH1__.RAST.CDS.4356